Arginine biosynthesis in Mariniblastus fucicola FC18

Genome GCF_008087665.1 (Planctomycetota); 11 of 12 orthologous groups present.

- ArgA, N-acetylglutamate synthase (COG1246; EC 2.3.1.1): MFFC18_RS15685 (WP_075082071.1, 138 aa)
  L-glutamate + acetyl-CoA = N-acetyl-L-glutamate + CoA + H(+)
- ArgJ, Glutamate N-acetyltransferase (ornithine transacetylase) (COG1364; EC 2.3.1.1;EC 2.3.1.35): MFFC18_RS16905 (WP_075086195.1, 393 aa)
  L-glutamate + acetyl-CoA = N-acetyl-L-glutamate + CoA + H(+); N(2)-acetyl-L-ornithine + L-glutamate = N-acetyl-L-glutamate + L-ornithine
- ArgB, N-acetylglutamate kinase (COG0548; EC 2.7.2.8): MFFC18_RS09550 (WP_075082273.1, 291 aa)
  N-acetyl-L-glutamate + ATP = N-acetyl-L-glutamyl 5-phosphate + ADP
- ArgC, N-acetyl-gamma-glutamylphosphate reductase (COG0002; EC 1.2.1.38): MFFC18_RS16910 (WP_075086194.1, 339 aa)
  N-acetyl-L-glutamate 5-semialdehyde + phosphate + NADP(+) = N-acetyl-L-glutamyl 5-phosphate + NADPH + H(+)
- ArgD, Acetylornithine aminotransferase (COG0160; EC 2.6.1.11): MFFC18_RS04950 (WP_238381124.1, 474 aa)
  N(2)-acetyl-L-ornithine + 2-oxoglutarate = N-acetyl-L-glutamate 5-semialdehyde + L-glutamate
- ArgE, Acetylornithine deacetylase (COG0624; EC 3.5.1.16): MFFC18_RS02955 (WP_157665192.1, 429 aa), MFFC18_RS02980 (WP_075085287.1, 401 aa), MFFC18_RS05235 (WP_075081748.1, 463 aa), MFFC18_RS05340 (WP_162273877.1, 399 aa), MFFC18_RS15680 (WP_202907479.1, 381 aa)
  N(2)-acetyl-L-ornithine + H2O = L-ornithine + acetate
- CarA, Carbamoylphosphate synthase small subunit (COG0505; EC 6.3.5.5): MFFC18_RS03825 (WP_075085125.1, 383 aa)
  hydrogencarbonate + L-glutamine + 2 ATP + H2O = carbamoyl phosphate + L-glutamate + 2 ADP + phosphate + 2 H(+)
- CarB, Carbamoylphosphate synthase large subunit (COG0458; EC 6.3.5.5): MFFC18_RS23420 (WP_075082725.1, 1083 aa)
  hydrogencarbonate + L-glutamine + 2 ATP + H2O = carbamoyl phosphate + L-glutamate + 2 ADP + phosphate + 2 H(+)
- ArgF, Ornithine carbamoyltransferase (COG0078; EC 2.1.3.3): MFFC18_RS09545 (WP_075082272.1, 306 aa)
  carbamoyl phosphate + L-ornithine = L-citrulline + phosphate + H(+)
- ArgG, Argininosuccinate synthase (COG0137; EC 6.3.4.5): MFFC18_RS17340 (WP_075083116.1, 404 aa)
  L-citrulline + L-aspartate + ATP = 2-(N(omega)-L-arginino)succinate + AMP + diphosphate + H(+)
- ArgH, Argininosuccinate lyase (COG0165; EC 4.3.2.1): MFFC18_RS23410 (WP_075082727.1, 471 aa)
  2-(N(omega)-L-arginino)succinate = fumarate + L-arginine
Not found in this genome: ArgD (COG4992)
